A KEGG organism pathway
Organism: Arthrobacter zhaoxinii (Prokaryotes > Bacteria > Actinomycetota > Arthrobacter)
Projected from a reference pathway through KEGG orthologs, so not all of it need apply to this organism.

## Reactions
* Succinate + Quinone => Fumarate + Hydroquinone. Quinone + Succinate <=> Hydroquinone + Fumarate (R02164, EC 1.3.5.1). Catalysed by succinate dehydrogenase flavoprotein subunit: sdhA (N2K95_04200); succinate dehydrogenase iron-sulfur subunit: N2K95_04195; succinate dehydrogenase cytochrome b subunit: sdhC (N2K95_04210); succinate dehydrogenase membrane anchor subunit: N2K95_04205.

## Other genes on the map
* N2K95_04295: FAD-dependent oxidoreductase [K03885; EC 1.6.5.9]
* N2K95_07695: FAD-dependent oxidoreductase [K03885; EC 1.6.5.9]
* N2K95_08855: Rieske 2Fe-2S domain-containing protein [K03890; EC 7.1.1.8]
* N2K95_08860: ubiquinol-cytochrome c reductase cytochrome b subunit [K03891; EC 7.1.1.8]
* N2K95_08850: cytochrome c [K03889; EC 7.1.1.8]
* N2K95_08380: heme o synthase [K02257; EC 2.5.1.141]
* N2K95_08845: heme-copper oxidase subunit III [K02276; EC 7.1.1.9]
* ctaD (N2K95_08880): cytochrome c oxidase subunit I [K02274; EC 7.1.1.9]
* ctaD (N2K95_15325): cytochrome c oxidase subunit I [K02274; EC 7.1.1.9]
* coxB (N2K95_08885): cytochrome c oxidase subunit II [K02275; EC 7.1.1.9]
* N2K95_08385: COX15/CtaA family protein [K02259; EC 1.17.99.9]
* N2K95_06555: cytochrome ubiquinol oxidase subunit I [K00425; EC 7.1.1.7]
* cydB (N2K95_06560): cytochrome d ubiquinol oxidase subunit II [K00426; EC 7.1.1.7]
* atpA (N2K95_11065): F0F1 ATP synthase subunit alpha [K02111; EC 7.1.2.2, 7.2.2.1]
* atpD (N2K95_11055): F0F1 ATP synthase subunit beta [K02112; EC 7.1.2.2, 7.2.2.1]
* N2K95_11060: F0F1 ATP synthase subunit gamma [K02115]
* N2K95_11070: F0F1 ATP synthase subunit delta [K02113]
* N2K95_11050: F0F1 ATP synthase subunit epsilon [K02114]
* atpB (N2K95_11085): F0F1 ATP synthase subunit A [K02108]
* N2K95_11075: F0F1 ATP synthase subunit B [K02109]
* atpE (N2K95_11080): ATP synthase F0 subunit C [K02110]
* N2K95_06960: V-type ATP synthase subunit A [K02117; EC 7.1.2.2, 7.2.2.1]
* N2K95_06955: V-type ATP synthase subunit B [K02118]
* N2K95_06950: V-type ATP synthase subunit D [K02120]
* N2K95_06975: ATP synthase subunit C [K02124]
* N2K95_00420: inorganic diphosphatase [K01507; EC 3.6.1.1]
* N2K95_12895: RNA degradosome polyphosphate kinase [K00937; EC 2.7.4.1]
* ppk2 (N2K95_03165): polyphosphate kinase 2 [K22468; EC 2.7.4.34]

This pathway is Oxidative phosphorylation - Arthrobacter zhaoxinii.
KEGG pathway azx00190
Class: Metabolism > Energy metabolism

## Modules complete in this genome
* Succinate dehydrogenase, prokaryotes (M00149)
* Cytochrome bc1 complex respiratory unit (M00151)
* Cytochrome c oxidase, prokaryotes (M00155)
* F-type ATPase, prokaryotes and chloroplasts (M00157)
